# DNA damage response > DNA damage sensing and signalling > ATM pathway > DNA double-strand break transducer kinase (ATM)

Organism: Chenopodium quinoa
Source: MapMan bin assignment (MapMan store resource 546)

Genes assigned to this bin (2):
- aur62008208-ra
- aur62030960-ra

Identifier: 14.1.1.2
Parent bin: DNA damage response > DNA damage sensing and signalling > ATM pathway
